Organism: Paenibacillus prosopidis. Proteins placed by automatic annotation (unreviewed entries).

Sub-pathway: dimethylallyl diphosphate from (2E)-4-hydroxy-3-methylbutenyl diphosphate
Step 1 of 1: 4-hydroxy-3-methylbut-2-enyl diphosphate reductase (EC 1.17.7.4). Genes: ispH (DFP97_12037, A0A368VPR2)
  dimethylallyl diphosphate + 2 oxidized [2Fe-2S]-[ferredoxin] + H2O = (2E)-4-hydroxy-3-methylbut-2-enyl diphosphate + 2 reduced [2Fe-2S]-[ferredoxin] + 2 H(+) [RHEA:24825]
  isopentenyl diphosphate + 2 oxidized [2Fe-2S]-[ferredoxin] + H2O = (2E)-4-hydroxy-3-methylbut-2-enyl diphosphate + 2 reduced [2Fe-2S]-[ferredoxin] + 2 H(+) [RHEA:24488]

Pathway: dimethylallyl diphosphate biosynthesis (isoprenoid biosynthesis) in Paenibacillus prosopidis.
